Coenzyme metabolism > iron-sulfur cluster assembly machinery > plastidial SUF system > assembly phase > glutaredoxin maturation factor (GRXS14)
Spirodela polyrhiza, MapMan bin assignment (MapMan store resource 545)

Identifier: 7.11.1.1.3
Parent bin: Coenzyme metabolism > iron-sulfur cluster assembly machinery > plastidial SUF system > assembly phase

Genes assigned to this bin (1):
- spipo7g0069300
